Chorismate biosynthesis in Pandoraea terrigena

Class: Metabolic intermediate biosynthesis. Proteins placed by automatic annotation (unreviewed entries).

Sub-pathway: chorismate from D-erythrose 4-phosphate and phosphoenolpyruvate
Step 1 of 7: 3-deoxy-7-phosphoheptulonate synthase (EC 2.5.1.54). Genes: PTE31013_01152 (A0A5E4T3P6)
  D-erythrose 4-phosphate + phosphoenolpyruvate + H2O = 7-phospho-2-dehydro-3-deoxy-D-arabino-heptonate + phosphate [RHEA:14717]
Step 2 of 7: 3-dehydroquinate synthase (EC 4.2.3.4). Genes: aroB (PTE31013_03042, A0A5E4W2X9)
  7-phospho-2-dehydro-3-deoxy-D-arabino-heptonate = 3-dehydroquinate + phosphate [RHEA:21968]
Step 3 of 7: 3-dehydroquinate dehydratase (EC 4.2.1.10). Genes: aroQ (PTE31013_01460, A0A5E4TI19), aroQ_1 (PTE31013_03145, A0A5E4W8E4)
  3-dehydroquinate = 3-dehydroshikimate + H2O [RHEA:21096]
Step 4 of 7: shikimate dehydrogenase (NADP(+)) (EC 1.1.1.25). Genes: aroE_1 (PTE31013_01453, A0A5E4TIY6), aroE_2 (PTE31013_03146, A0A5E4W9Z9)
  shikimate + NADP(+) = 3-dehydroshikimate + NADPH + H(+) [RHEA:17737]
Step 5 of 7: shikimate kinase (EC 2.7.1.71). Genes: aroK_1 (PTE31013_02762, A0A5E4VNU0), aroK (PTE31013_03041, A0A5E4W4D4), aroK (PTE31013_03621, A0A5E4X1B4)
  shikimate + ATP = 3-phosphoshikimate + ADP + H(+) [RHEA:13121]
Step 6 of 7: 3-phosphoshikimate 1-carboxyvinyltransferase (EC 2.5.1.19). Genes: aroA (PTE31013_04571, A0A5E4YI46)
  3-phosphoshikimate + phosphoenolpyruvate = 5-O-(1-carboxyvinyl)-3-phosphoshikimate + phosphate [RHEA:21256]
Step 7 of 7: chorismate synthase (EC 4.2.3.5). Genes: aroC (PTE31013_02084, A0A5E4UJC8)
  5-O-(1-carboxyvinyl)-3-phosphoshikimate = chorismate + phosphate [RHEA:21020]
